Path2Models BMID000000141850: Isoquinoline alkaloid biosynthesis
Organism: Pseudomonas syringae pv. phaseolicola (strain 1448A / Race 6)
3 reactions and 5 genes.
The model assigns no subsystems; reactions are grouped by the KEGG pathway of their KEGG reaction, so a group may be only a fragment of its pathway. Arrows are two-way because the pipeline did not curate directions.

1. 4-(2-Aminoethyl)-1,2-benzenediol:oxygen oxidoreductase(deaminating)(flavin-containing), EC 1.4.3.21, 1.4.3.4, 1.4.3.6, 1.4.9.2
   H2O + dopamine + dioxygen <=> 3,4-dihydroxyphenylacetaldehyde + NH4(+) + hydrogen peroxide  (intracellular)
   Genes: PSPPH_0446

2. L-Tyrosine:oxygen oxidoreductase (deaminating), EC 1.4.3.2
   H(+) + H2O + dioxygen + L-tyrosine zwitterion <=> H(+) + NH4(+) + 3-(4-hydroxyphenyl)pyruvate + hydrogen peroxide  (intracellular)
   Genes: PSPPH_1939 or PSPPH_2453 or PSPPH_4136 or PSPPH_4927

3. L-tyrosine:2-oxoglutarate aminotransferase, EC 2.6.1.1, 2.6.1.5, 2.6.1.57, 2.6.1.9
   2-oxoglutarate + L-tyrosine zwitterion <=> 3-(4-hydroxyphenyl)pyruvate + L-glutamate  (intracellular)
   Genes: PSPPH_2453 or PSPPH_4136 or PSPPH_1939 or PSPPH_4927

Genes: PSPPH_0446, PSPPH_2453, PSPPH_4136, PSPPH_1939, PSPPH_4927